Organism: Brachypodium distachyon
Source: MapMan bin assignment (PLAZA 5.0)

Genes assigned to this bin (1):
- LOC100841329 (transcriptional repressor ILP1)

MapMan bin: RNA processing > pre-mRNA splicing > spliceosome assembly and disassembly > Intron-Lariat Spliceosome (ILS) complex > component ILP1
Identifier: 16.2.7.3.1
Parent bin: RNA processing > pre-mRNA splicing > spliceosome assembly and disassembly > Intron-Lariat Spliceosome (ILS) complex
